ATP-dependent chromatin remodeling - Brassica oleracea (wild cabbage)
KEGG pathway boe03082
Organism: Brassica oleracea (wild cabbage) (Eukaryotes > Plants > Eudicots > Mustard family)
The steps and any description are KEGG's general ones. This genome's genes are matched to them by orthology.
Class: Genetic Information Processing > Chromosome

Genes
- 106295214: putative chromatin-remodeling complex ATPase chain [K11654; EC 5.6.2.-]
- 106318017: putative chromatin-remodeling complex ATPase chain [K11654; EC 5.6.2.-]
- 106329100: putative chromatin-remodeling complex ATPase chain [K11654; EC 5.6.2.-]
- 106332033: DNA polymerase epsilon subunit 3-like [K02326; EC 2.7.7.7]
- 106342412: DNA polymerase epsilon subunit 3 [K02326; EC 2.7.7.7]
- 106324775: histone-binding protein MSI1-like [K10752]
- 106335185: histone-binding protein MSI1 [K10752]
- 106318548: histone-binding protein MSI1-like [K10752]
- 106318601: WD-40 repeat-containing protein MSI2 [K10752]
- 106301566: WD-40 repeat-containing protein MSI2-like [K10752]
- 106310843: WD-40 repeat-containing protein MSI4-like [K10752]
- 106311620: WD-40 repeat-containing protein MSI4-like [K10752]
- 106301366: WD-40 repeat-containing protein MSI4 [K10752]
- 106313210: WD-40 repeat-containing protein MSI4-like [K10752]
- 106329231: CHD3-type chromatin-remodeling factor PICKLE-like [K11643; EC 5.6.2.-]
- 106311755: CHD3-type chromatin-remodeling factor PICKLE [K11643; EC 5.6.2.-]
- 106300026: CHD3-type chromatin-remodeling factor PICKLE [K11643; EC 5.6.2.-]
- 106328336: histone deacetylase 9 [K06067; EC 3.5.1.98]
- 106318929: histone deacetylase 6 [K06067; EC 3.5.1.98]
- 106308037: histone deacetylase 7-like [K06067; EC 3.5.1.98]
- 106328247: histone deacetylase 6 [K06067; EC 3.5.1.98]
- 106333790: histone deacetylase 19 isoform X1 [K06067; EC 3.5.1.98]
- 106310716: histone deacetylase 7-like [K06067; EC 3.5.1.98]
- 106341267: ATP-dependent helicase BRM-like isoform X1 [K11647; EC 5.6.2.-]
- 106332161: ATP-dependent helicase BRM [K11647; EC 5.6.2.-]
- 106292934: chromatin structure-remodeling complex protein BSH [K11648]
- 106342221: SWI/SNF complex subunit SWI3A [K11649]
- 106337338: SWI/SNF complex subunit SWI3B [K11649]
- 106308644: SWI/SNF complex subunit SWI3D [K11649]
- 106312283: SWI/SNF complex subunit SWI3C-like [K11649]
- 106295050: SWI/SNF complex subunit SWI3C [K11649]
- 106335610: SWI/SNF complex subunit SWI3A-like [K11649]
- 106331274: SWI/SNF complex subunit SWI3D-like [K11649]
- 106319196: SWI/SNF complex component SNF12 homolog [K11650]
- 106335282: SWI/SNF complex component SNF12 homolog [K11650]
- 106295780: actin-related protein 4 [K11340]
- 106309593: actin-related protein 4-like [K11340]
- 106312429: transcription factor GTE4-like [K22184]
- 106300994: bromodomain-containing protein 9 [K22184]
- 106296093: bromodomain-containing protein 9-like [K22184]
- 106311827: DNA helicase INO80 [K11665; EC 5.6.2.-]
- 106317384: chromatin-remodeling complex subunit ies6-like [K11667]
- 106311471: chromatin-remodeling complex subunit ies6 [K11667]
- 106293899: chromatin-remodeling complex subunit ies6-like [K11667]
- 106334973: uncharacterized protein LOC106334973 [K11671]
- 106296671: ubiquitin carboxyl-terminal hydrolase isozyme L5 [K05610; EC 3.4.19.12]
- 106334454: ubiquitin carboxyl-terminal hydrolase isozyme L5 [K05610; EC 3.4.19.12]
- 106331491: ruvB-like protein 1 [K04499; EC 5.6.2.4]
- 106327564: ruvB-like protein 1 [K04499; EC 5.6.2.4]
- 106319171: ruvB-like protein 1 [K04499; EC 5.6.2.4]
- 106336195: ruvB-like 2 [K11338; EC 5.6.2.3]
- 106295381: actin-related protein 5 [K11672]
- 106322514: actin-related protein 9 isoform X1 [K11673]
- 106294541: protein PHOTOPERIOD-INDEPENDENT EARLY FLOWERING 1 isoform X1 [K11661; EC 5.6.2.-]
- 106320533: SWR1-complex protein 4 isoform X1 [K11324]
- 106303630: transcription initiation factor TFIID subunit 14b [K11341]
- 106304559: transcription initiation factor TFIID subunit 14 isoform X1 [K11341]
- 106337128: SWR1 complex subunit 2 [K11664]
- 106301786: probable histone H2A.5 [K11251]
- 106317918: probable histone H2A.5 [K11251]
- 106320054: probable histone H2A.1 [K11251]
- 106331430: probable histone H2A.2 [K11251]
- 106300483: probable histone H2A variant 3 [K11251]
- 106292868: probable histone H2A.2 [K11251]
- 106296339: histone H2A variant 1 [K11251]
- 106329334: probable histone H2A.7 [K11251]
- 106342291: histone H2A variant 1-like [K11251]
- 106295459: probable histone H2AXa [K11251]
- 106315574: probable histone H2A.7 [K11251]
- 106318826: probable histone H2A variant 3 [K11251]
- 106324794: probable histone H2A.5 [K11251]
- 106324812: probable histone H2A.7 [K11251]
- 106311693: histone H2A variant 1-like [K11251]
- 106336341: probable histone H2A variant 2 [K11251]
- 106342340: probable histone H2A variant 3 [K11251]
- 106312192: probable histone H2AXa [K11251]
- 106300221: probable histone H2A variant 3 [K11251]
- 106318253: probable histone H2A.2 [K11251]
- 106328773: probable histone H2A variant 3 isoform X1 [K11251]
- 106318380: histone H2A.6 [K11251]
- 106323115: probable histone H2A.4 [K11251]
- 106331264: actin-related protein 6 [K11662]
- 106318865: SWR1 complex subunit 6 [K11663]
- 106333282: SWR1 complex subunit 6-like [K11663]
- 106315784: transformation/transcription domain-associated protein-like isoform X1 [K08874]
- 106333537: transformation/transcription domain-associated protein [K08874]
- 106302387: transcription-associated protein 1 [K08874]
- 106309543: protein MRG2 isoform X1 [K11339]
- 106304007: protein MRG1 isoform X1 [K11339]
- 106296881: uncharacterized protein LOC106296881 isoform X1 [K11322]
- 106299848: uncharacterized protein LOC106299848 [K11322]
- 106339558: chromatin modification-related protein MEAF6 isoform X1 [K11344]
